Type II secretion/Type IV pili in Fusobacterium nucleatum sub nucleatum ATCC 25586

Genome GCF_003019295.1 (Fusobacteriota); 7 of 27 orthologous groups present.

- GspD, Type II/type III secretion systems/type IV pilus secretin GspD/PulD/PilQ/YscC/InvG/EscC/HrcC,GspD/ SctC family (COG1450): C7Y58_RS02445 (WP_106991723.1, 423 aa)
- GspE, Type II secretion system/type IV pilus assembly ATPase GspE/PulE/PilB (COG2804): C7Y58_RS02400 (WP_011016035.1, 414 aa)
- GspF, Type II secretion system/type IV pilus membrane platform protein GspF/PulF/PilC (COG1459): C7Y58_RS02405 (WP_011016034.1, 346 aa)
- GspM, Type II secretion system/type IV pilus alignment protein GspM/PulM/PilN (COG3166): C7Y58_RS02435 (WP_011016028.1, 389 aa)
- GspO, Type II secretion system/type IV prepilin peptidase GspO/PulO/PilD (COG2165): C7Y58_RS02410 (WP_023040770.1, 158 aa)
- PilF, Type IV pilus assembly pilotin PilF, contains TPR repeats (COG3063): C7Y58_RS03660 (WP_011015862.1, 936 aa)
- PilT, Type IV pilus retraction ATPase PilT/PilU (COG2805): C7Y58_RS00585 (WP_011015708.1, 316 aa)
Not found in this genome: EpsS (COG6003), FimT (COG4970), GspC (COG3031), GspL (COG4972), GspN (COG6001), GspO (COG1989), GspS (COG6002), ComE (COG4796), PulJ (COG4795), PilO (COG3167), FimV (COG3170), PilA (COG4969), PilE (COG4968), PilJ (COG6004), PilV (COG4967), PilW (COG4966), PilX (COG4726), PilY1 (COG3419), PilX2 (COG6006), PilY2 (COG6005)
